One subsystem of KBase model GCF_000591055.1, a genome-scale metabolic model of Natronomonas moolapensis 8.8.11: 18 reactions and 23 genes.
The model file names no subsystems; reactions are grouped by the subsystem or pathway that their identifiers have in BiGG, VMH, KEGG or MetaCyc, so a group may be only a fragment of its pathway.

1. (S)-Lactate:NAD+ oxidoreductase, EC 1.1.1.27
   NAD + L-Lactate <-> NADH + Pyruvate + H+  (cytosol)
   Genes: NMLP_RS00640

2. ATP:pyruvate 2-O-phosphotransferase, EC 2.7.1.40
   ATP + Pyruvate <-> ADP + Phosphoenolpyruvate + H+  (cytosol)
   Genes: pyk

3. 2-phospho-D-glycerate hydro-lyase (phosphoenolpyruvate-forming), EC 4.2.1.11
   2-Phospho-D-glycerate <-> H2O + Phosphoenolpyruvate  (cytosol)
   Genes: eno

4. pyruvate:thiamin diphosphate acetaldehydetransferase (decarboxylating), EC 1.2.4.1, 2.2.1.6, 4.1.1.1
   Pyruvate + TPP + H+ -> CO2 + 2-Hydroxyethyl-ThPP  (cytosol)
   Genes: ilvN and ilvB

5. 2-Phospho-D-glycerate 2,3-phosphomutase, EC 5.4.2.1, 5.4.2.11, 5.4.2.12
   2-Phospho-D-glycerate <-> 3-Phosphoglycerate  (cytosol)
   Genes: NMLP_RS13140 or gpmI

6. ATP:3-phospho-D-glycerate 1-phosphotransferase, EC 2.7.2.3
   ATP + 3-Phosphoglycerate <-> ADP + 1,3-Bisphospho-D-glycerate  (cytosol)
   Genes: NMLP_RS06820

7. D-Glyceraldehyde-3-phosphate:NAD+ oxidoreductase(phosphorylating), EC 1.2.1.12, 1.2.1.59
   NAD + Phosphate + Glyceraldehyde3-phosphate <-> NADH + H+ + 1,3-Bisphospho-D-glycerate  (cytosol)
   Genes: NMLP_RS02475

8. 3-Phospho-D-glyceroyl phosphate phosphohydrolase, EC 3.6.1.7
   H2O + 1,3-Bisphospho-D-glycerate -> Phosphate + H+ + 3-Phosphoglycerate  (cytosol)
   Genes: NMLP_RS08845

9. D-Glyceraldehyde-3-phosphate:NADP+ oxidoreductase(phosphorylating), EC 1.2.1.13, 1.2.1.59
   NADPH + H+ + 1,3-Bisphospho-D-glycerate -> NADP + Phosphate + Glyceraldehyde3-phosphate  (cytosol)
   Genes: NMLP_RS02475

10. D-glyceraldehyde-3-phosphate aldose-ketose-isomerase, EC 5.3.1.1
   Glyceraldehyde3-phosphate <-> Glycerone-phosphate  (cytosol)
   Genes: tpiA

11. D-glyceraldehyde 3-phosphate:NADP+ oxidoreductase, EC 1.2.1.9
   H2O + NADP + Glyceraldehyde3-phosphate -> NADPH + 2 H+ + 3-Phosphoglycerate  (cytosol)
   Genes: NMLP_RS01965

12. Ethanol:NAD+ oxidoreductase, EC 1.1.1.1, 1.1.1.71
   NAD + Ethanol <-> NADH + H+ + Acetaldehyde  (cytosol)
   Genes: NMLP_RS01640 and NMLP_RS05040 and NMLP_RS10600 and NMLP_RS13200 and NMLP_RS10750

13. Acetaldehyde:NAD+ oxidoreductase, EC 1.2.1.3, 1.2.1.5
   H2O + NAD + Acetaldehyde -> NADH + Acetate + 2 H+  (cytosol)
   Genes: NMLP_RS03525 and NMLP_RS05565

14. Acetate:CoA ligase (AMP-forming), EC 6.2.1.1
   ATP + CoA + Acetate <-> PPi + AMP + Acetyl-CoA + H+  (cytosol)
   Genes: acs and NMLP_RS10100 and acs

15. acetyl-CoA:enzyme N6-(dihydrolipoyl)lysine S-acetyltransferase, EC 2.3.1.12
   Acetyl-CoA + Dihydrolipoamide <-> CoA + S-Acetyldihydrolipoamide  (cytosol)
   Genes: NMLP_RS01070

16. alpha-D-Glucose 6-phosphate ketol-isomerase, EC 5.1.3.15, 5.3.1.9
   D-glucose-6-phosphate <-> beta-D-Glucose 6-phosphate  (cytosol)
   Genes: NMLP_RS05500

17. beta-D-Glucose 6-phosphate ketol-isomerase, EC 5.3.1.9
   beta-D-Glucose 6-phosphate <-> D-fructose-6-phosphate  (cytosol)
   Genes: NMLP_RS05500

18. alpha-D-Glucose 1-phosphate 1,6-phosphomutase, EC 5.4.2.2, 5.4.2.5
   D-glucose-6-phosphate -> Glucose-1-phosphate  (cytosol)

Subsystem: Glycolysis / Gluconeogenesis